A KEGG organism pathway
Organism: Hymenobacter tibetensis (Prokaryotes > Bacteria > Bacteroidota > Hymenobacter)
Genes are placed on KEGG's reference pathway by orthology. The organism may not use every step.

Reaction sequence 1 (genes listed for only part of it)
(1) L-Tyrosine <=> 3-(4-Hydroxyphenyl)pyruvate. L-Tyrosine + 2-Oxoglutarate <=> 3-(4-Hydroxyphenyl)pyruvate + L-Glutamate (R00734, EC 2.6.1.1, 2.6.1.9). Catalysed by aspartate aminotransferase: MTX78_06285, MTX78_10110, MTX78_15565, MTX78_03625; histidinol-phosphate aminotransferase: hisC (MTX78_11365).
(2) 3-(4-Hydroxyphenyl)pyruvate => Homogentisate. 3-(4-Hydroxyphenyl)pyruvate + Oxygen <=> Homogentisate + CO2 (R02521, EC 1.13.11.27). Catalysed by 4-hydroxyphenylpyruvate dioxygenase: hppD (MTX78_15470).
(3) Homogentisate => 4-Maleylacetoacetate. Homogentisate + Oxygen <=> 4-Maleylacetoacetate (R02519, EC 1.13.11.5). Catalysed by homogentisate 1,2-dioxygenase: MTX78_00675.
(4) 4-Maleylacetoacetate => 4-Fumarylacetoacetate. Reaction R03181. No gene is listed for this step.
(5) 4-Fumarylacetoacetate => Acetoacetate + Fumarate. Acetoacetate + Fumarate <=> 4-Fumarylacetoacetate + H2O (R01364, EC 3.7.1.2). Catalysed by fumarylacetoacetase: fahA (MTX78_10210).

Further reactions
* Succinate semialdehyde => Succinate. Succinate semialdehyde + NAD+ + H2O <=> Succinate + NADH + H+ (R00713, EC 1.2.1.16). Catalysed by succinate-semialdehyde dehydrogenase / glutarate-semialdehyde dehydrogenase: MTX78_09815.
* Succinate semialdehyde => Succinate. Succinate semialdehyde + NADP+ + H2O <=> Succinate + NADPH + H+ (R00714, EC 1.2.1.16, 1.2.1.79). Catalysed by succinate-semialdehyde dehydrogenase / glutarate-semialdehyde dehydrogenase: MTX78_09815.

This pathway is Tyrosine metabolism - Hymenobacter tibetensis.
KEGG pathway htb00350
Class: Metabolism > Amino acid metabolism
